One subsystem of Gut microbiome atlas model msp_0323, a genome-scale metabolic model of unclassified Clostridiales (metagenomic species pangenome msp_0323): 19 reactions.
The model file names no subsystems; reactions are grouped by the subsystem or pathway that their identifiers have in BiGG, VMH, KEGG or MetaCyc, so a group may be only a fragment of its pathway.

1. UDPglucose 4-epimerase, EC 5.1.3.2
   UDP-glucose <-> UDP-galactose  (cytosol)

2. UDPglucose:alpha-D-galactose-1-phosphate uridylyltransferase, EC 2.7.7.12
   UDP-glucose + D-Galactose 1-phosphate <-> UDP-galactose + Glucose-1-phosphate  (cytosol)

3. Galactosylglycerol galactohydrolase, EC 3.2.1.22
   H2O + Galactosylglycerol -> Glycerol + Galactose  (cytosol)

4. ATP:D-galactose 1-phosphotransferase, EC 2.7.1.6
   ATP + Galactose -> ADP + D-Galactose 1-phosphate  (cytosol)

5. 1-alpha-D-Galactosyl-myo-inositol galactohydrolase, EC 3.2.1.22
   H2O + Galactinol -> Galactose + L-Inositol  (cytosol)

6. Epimelibiose galactohydrolase, EC 3.2.1.22
   H2O + Epimelibiose -> Galactose + D-Mannose  (cytosol)

7. Melibiitol galactohydrolase, EC 3.2.1.22
   H2O + Melibiitol -> Galactose + Sorbitol  (cytosol)

8. ATP:D-tagatose-6-phosphate 1-phosphotransferase, EC 2.7.1.11, 2.7.1.144, 2.7.1.145, 2.7.1.56
   ATP + D-Tagatose 6-phosphate -> ADP + D-Tagatose 1,6-biphosphate  (cytosol)

9. D-Tagatose 1,6-bisphosphate triosephosphate lyase, EC 4.1.2.40
   D-Tagatose 1,6-biphosphate <-> Glycerone-phosphate + Glyceraldehyde3-phosphate  (cytosol)

10. ITP:D-Tagatose 6-phosphate 1-phosphotransferase, EC 2.7.1.11
   ITP + D-Tagatose 6-phosphate <-> IDP + D-Tagatose 1,6-biphosphate  (cytosol)

11. CTP:D-Tagatose 6-phosphate 1-phosphotransferase, EC 2.7.1.11
   CTP + D-Tagatose 6-phosphate -> CDP + D-Tagatose 1,6-biphosphate  (cytosol)

12. UTP:D-Tagatose 6-phosphate 1-phosphotransferase, EC 2.7.1.11
   UTP + D-Tagatose 6-phosphate -> UDP + D-Tagatose 1,6-biphosphate  (cytosol)

13. a-galactosidase (stachyose), EC 3.2.1.22
   H2O + Stachyose -> Galactose + Melitose  (cytosol)

14. Raffinose galactohydrolase, EC 3.2.1.22
   H2O + Melitose -> Sucrose + Galactose  (cytosol)

15. alpha-D-Glucoside glucohydrolase, EC 3.2.1.20, 3.2.1.26, 3.2.1.48
   H2O + Sucrose -> D-Glucose + D-Fructose  (cytosol)

16. Raffinose fructohydrolase, EC 3.2.1.26
   H2O + Melitose -> D-Fructose + Melibiose  (cytosol)

17. alpha-D-Glucoside glucohydrolase, EC 3.2.1.20, 3.2.1.22
   H2O + Melibiose -> D-Glucose + Galactose  (cytosol)

18. Stachyose fructohydrolase, EC 3.2.1.26
   H2O + Stachyose -> D-Fructose + Manninotriose  (cytosol)

19. rxn03838, EC 3.2.1.22
   H2O + Manninotriose -> Galactose + Melibiose  (cytosol)

Subsystem: Galactose metabolism